Ubiquinone biosynthesis in Pleurocapsa PCC 7327

Genome GCF_000317025.1 (Cyanobacteriota); 8 of 9 orthologous groups present.

- UbiC, Chorismate lyase (COG3161; EC 4.1.3.40): PLE7327_RS11445 (WP_015143993.1, 211 aa)
  chorismate = 4-hydroxybenzoate + pyruvate
- UbiA, 4-hydroxybenzoate polyprenyltransferase (COG0382; EC 2.5.1.39): PLE7327_RS00200 (WP_015141839.1, 335 aa), PLE7327_RS05525 (WP_015142874.1, 292 aa), PLE7327_RS06715 (WP_015143102.1, 294 aa), PLE7327_RS09265 (WP_015143586.1, 316 aa), PLE7327_RS15545 (WP_015144758.1, 310 aa)
  an all-trans-polyprenyl diphosphate + 4-hydroxybenzoate = a 4-hydroxy-3-(all-trans-polyprenyl)benzoate + diphosphate
- UbiD, 3-polyprenyl-4-hydroxybenzoate decarboxylase catalytic subunit (COG0043; EC 4.1.1.98): PLE7327_RS14070 (WP_015144475.1, 502 aa)
  a 4-hydroxy-3-(all-trans-polyprenyl)benzoate + H(+) = a 2-(all-trans-polyprenyl)phenol + CO2
- UbiX, 3-polyprenyl-4-hydroxybenzoate decarboxylase partner subunit (COG0163; EC 2.5.1.129): PLE7327_RS22030 (WP_015145970.1, 213 aa)
  dimethylallyl phosphate + FMNH2 = prenylated FMNH2 + phosphate
- UbiH, 2-polyprenyl-6-methoxyphenol hydroxylase (COG0654; EC 1.14.13.240): PLE7327_RS09185 (WP_015143572.1, 414 aa), PLE7327_RS11000 (WP_015143904.1, 492 aa), PLE7327_RS12880 (WP_041393251.1, 481 aa)
  a 2-(all-trans-polyprenyl)phenol + NADPH + O2 + H(+) = a 3-(all-trans-polyprenyl)benzene-1,2-diol + NADP(+) + H2O
- AarF, Probable protein kinase of UbiI (COG0661): PLE7327_RS00680 (WP_015141931.1, 572 aa), PLE7327_RS02680 (WP_015142325.1, 672 aa), PLE7327_RS12260 (WP_015144142.1, 560 aa), PLE7327_RS19980 (WP_015145584.1, 585 aa), PLE7327_RS21155 (WP_015145803.1, 549 aa)
- UbiG, 2-polyprenyl-6-hydroxyphenol methylase (COG2227; EC 2.1.1.222): PLE7327_RS02665 (WP_186005362.1, 306 aa), PLE7327_RS06485 (WP_015143056.1, 394 aa), PLE7327_RS06550 (WP_015143068.1, 409 aa), PLE7327_RS12605 (WP_015144210.1, 239 aa), PLE7327_RS18440 (WP_015145290.1, 235 aa), PLE7327_RS21050 (WP_015145785.1, 248 aa), PLE7327_RS21105 (WP_015145796.1, 404 aa)
  a 3-(all-trans-polyprenyl)benzene-1,2-diol + S-adenosyl-L-methionine = a 2-methoxy-6-(all-trans-polyprenyl)phenol + S-adenosyl-L-homocysteine + H(+)
- COQ4, Ubiquinone biosynthesis protein COQ4 (COG5031; EC 4.1.1.130): PLE7327_RS02655 (WP_217523315.1, 225 aa)
  a 4-hydroxy-3-methoxy-5-(all-trans-polyprenyl)benzoate + H(+) = a 2-methoxy-6-(all-trans-polyprenyl)phenol + CO2
Not found in this genome: COQ7 (COG2941)
